Fatty acid biosynthesis - Xenopus tropicalis (tropical clawed frog)
KEGG pathway xtr00061
Organism: Xenopus tropicalis (tropical clawed frog) (Eukaryotes > Animals > Amphibians > Anura)
Genes are placed on KEGG's reference pathway by orthology. The organism may not use every step.
Class: Metabolism > Lipid metabolism

## Fatty acid biosynthesis, elongation (module M00083, complete in this genome)
(1) Acetyl-[acyl-carrier protein] + Malonyl-[acyl-carrier protein] => Acetoacetyl-[acp]. Acetyl-[acyl-carrier protein] + Malonyl-[acyl-carrier protein] <=> Acetoacetyl-[acp] + CO2 + Acyl-carrier protein (R04355, EC 2.3.1.179, 2.3.1.85). Catalysed by fatty acid synthase, animal type: fasn (100487052); 3-oxoacyl-[acyl-carrier-protein] synthase II: oxsm (779998).
(2) Acetoacetyl-[acp] <=> (3R)-3-Hydroxybutanoyl-[acyl-carrier protein]. (3R)-3-Hydroxybutanoyl-[acyl-carrier protein] + NADP+ <=> Acetoacetyl-[acp] + NADPH + H+ (R04533, EC 2.3.1.85, 1.1.1.-). Catalysed by fatty acid synthase, animal type: fasn; carbonyl reductase 4 / 3-oxoacyl-[acyl-carrier protein] reductase beta subunit: cbr4 (493259).
(3) (3R)-3-Hydroxybutanoyl-[acyl-carrier protein] <=> But-2-enoyl-[acyl-carrier protein]. (3R)-3-Hydroxybutanoyl-[acyl-carrier protein] <=> But-2-enoyl-[acyl-carrier protein] + H2O (R04428, EC 2.3.1.85). Catalysed by fatty acid synthase, animal type: fasn.
(4) But-2-enoyl-[acyl-carrier protein] <=> Butyryl-[acp]. Butyryl-[acp] + NADP+ <=> But-2-enoyl-[acyl-carrier protein] + NADPH + H+ (R04430, EC 2.3.1.85, 1.3.1.-). Catalysed by fatty acid synthase, animal type: fasn; mitochondrial enoyl-[acyl-carrier protein] reductase / trans-2-enoyl-CoA reductase: XB5816429 (100170432), mecr (549125).
(5) Butyryl-[acp] + Malonyl-[acyl-carrier protein] => 3-Oxohexanoyl-[acp]. Butyryl-[acp] + Malonyl-[acyl-carrier protein] <=> 3-Oxohexanoyl-[acp] + CO2 + Acyl-carrier protein (R04952, EC 2.3.1.179, 2.3.1.85). Catalysed by fatty acid synthase, animal type: fasn; 3-oxoacyl-[acyl-carrier-protein] synthase II: oxsm.
(6) 3-Oxohexanoyl-[acp] <=> (3R)-3-Hydroxyhexanoyl-[acyl-carrier protein]. (3R)-3-Hydroxyhexanoyl-[acyl-carrier protein] + NADP+ <=> 3-Oxohexanoyl-[acp] + NADPH + H+ (R04953, EC 2.3.1.85, 1.1.1.-). Catalysed by fatty acid synthase, animal type: fasn; carbonyl reductase 4 / 3-oxoacyl-[acyl-carrier protein] reductase beta subunit: cbr4.
(7) (3R)-3-Hydroxyhexanoyl-[acyl-carrier protein] <=> trans-Hex-2-enoyl-[acp]. (3R)-3-Hydroxyhexanoyl-[acyl-carrier protein] <=> trans-Hex-2-enoyl-[acp] + H2O (R04954, EC 2.3.1.85). Catalysed by fatty acid synthase, animal type: fasn.
(8) trans-Hex-2-enoyl-[acp] <=> Hexanoyl-[acp]. Hexanoyl-[acp] + NADP+ <=> trans-Hex-2-enoyl-[acp] + NADPH + H+ (R04956, EC 2.3.1.85, 1.3.1.-). Catalysed by fatty acid synthase, animal type: fasn; mitochondrial enoyl-[acyl-carrier protein] reductase / trans-2-enoyl-CoA reductase: XB5816429, mecr.
(9) Hexanoyl-[acp] + Malonyl-[acyl-carrier protein] => 3-Oxooctanoyl-[acp]. Hexanoyl-[acp] + Malonyl-[acyl-carrier protein] <=> 3-Oxooctanoyl-[acp] + CO2 + Acyl-carrier protein (R04957, EC 2.3.1.179, 2.3.1.85). Catalysed by fatty acid synthase, animal type: fasn; 3-oxoacyl-[acyl-carrier-protein] synthase II: oxsm.
(10) 3-Oxooctanoyl-[acp] <=> (3R)-3-Hydroxyoctanoyl-[acyl-carrier protein]. (3R)-3-Hydroxyoctanoyl-[acyl-carrier protein] + NADP+ <=> 3-Oxooctanoyl-[acp] + NADPH + H+ (R04536, EC 2.3.1.85, 1.1.1.-). Catalysed by fatty acid synthase, animal type: fasn; carbonyl reductase 4 / 3-oxoacyl-[acyl-carrier protein] reductase beta subunit: cbr4.
(11) (3R)-3-Hydroxyoctanoyl-[acyl-carrier protein] <=> trans-Oct-2-enoyl-[acp]. (3R)-3-Hydroxyoctanoyl-[acyl-carrier protein] <=> trans-Oct-2-enoyl-[acp] + H2O (R04537, EC 2.3.1.85). Catalysed by fatty acid synthase, animal type: fasn.
(12) trans-Oct-2-enoyl-[acp] <=> Octanoyl-[acp]. Octanoyl-[acp] + NADP+ <=> trans-Oct-2-enoyl-[acp] + NADPH + H+ (R04959, EC 2.3.1.85, 1.3.1.-). Catalysed by fatty acid synthase, animal type: fasn; mitochondrial enoyl-[acyl-carrier protein] reductase / trans-2-enoyl-CoA reductase: XB5816429, mecr.
(13) Octanoyl-[acp] + Malonyl-[acyl-carrier protein] => 3-Oxodecanoyl-[acp]. Octanoyl-[acp] + Malonyl-[acyl-carrier protein] <=> 3-Oxodecanoyl-[acp] + CO2 + Acyl-carrier protein (R04960, EC 2.3.1.179, 2.3.1.85). Catalysed by fatty acid synthase, animal type: fasn; 3-oxoacyl-[acyl-carrier-protein] synthase II: oxsm.
(14) 3-Oxodecanoyl-[acp] <=> (3R)-3-Hydroxydecanoyl-[acyl-carrier protein]. (3R)-3-Hydroxydecanoyl-[acyl-carrier protein] + NADP+ <=> 3-Oxodecanoyl-[acp] + NADPH (R04534, EC 2.3.1.85, 1.1.1.-). Catalysed by fatty acid synthase, animal type: fasn; carbonyl reductase 4 / 3-oxoacyl-[acyl-carrier protein] reductase beta subunit: cbr4.
(15) (3R)-3-Hydroxydecanoyl-[acyl-carrier protein] <=> trans-Dec-2-enoyl-[acp]. (3R)-3-Hydroxydecanoyl-[acyl-carrier protein] <=> trans-Dec-2-enoyl-[acp] + H2O (R04535, EC 2.3.1.85). Catalysed by fatty acid synthase, animal type: fasn.
(16) trans-Dec-2-enoyl-[acp] <=> Decanoyl-[acp]. Decanoyl-[acp] + NADP+ <=> trans-Dec-2-enoyl-[acp] + NADPH + H+ (R04962, EC 2.3.1.85, 1.3.1.-). Catalysed by fatty acid synthase, animal type: fasn; mitochondrial enoyl-[acyl-carrier protein] reductase / trans-2-enoyl-CoA reductase: XB5816429, mecr.
(17) Decanoyl-[acp] + Malonyl-[acyl-carrier protein] => 3-Oxododecanoyl-[acp]. Decanoyl-[acp] + Malonyl-[acyl-carrier protein] <=> 3-Oxododecanoyl-[acp] + CO2 + Acyl-carrier protein (R04963, EC 2.3.1.179, 2.3.1.85). Catalysed by fatty acid synthase, animal type: fasn; 3-oxoacyl-[acyl-carrier-protein] synthase II: oxsm.
(18) 3-Oxododecanoyl-[acp] <=> (3R)-3-Hydroxydodecanoyl-[acyl-carrier protein]. (3R)-3-Hydroxydodecanoyl-[acyl-carrier protein] + NADP+ <=> 3-Oxododecanoyl-[acp] + NADPH + H+ (R04964, EC 2.3.1.85, 1.1.1.-). Catalysed by fatty acid synthase, animal type: fasn; carbonyl reductase 4 / 3-oxoacyl-[acyl-carrier protein] reductase beta subunit: cbr4.
(19) (3R)-3-Hydroxydodecanoyl-[acyl-carrier protein] <=> trans-Dodec-2-enoyl-[acp]. (3R)-3-Hydroxydodecanoyl-[acyl-carrier protein] <=> trans-Dodec-2-enoyl-[acp] + H2O (R04965, EC 2.3.1.85). Catalysed by fatty acid synthase, animal type: fasn.
(20) trans-Dodec-2-enoyl-[acp] <=> Dodecanoyl-[acyl-carrier protein]. Dodecanoyl-[acyl-carrier protein] + NADP+ <=> trans-Dodec-2-enoyl-[acp] + NADPH + H+ (R04725, EC 2.3.1.85, 1.3.1.-). Catalysed by fatty acid synthase, animal type: fasn; mitochondrial enoyl-[acyl-carrier protein] reductase / trans-2-enoyl-CoA reductase: XB5816429, mecr.
(21) Dodecanoyl-[acyl-carrier protein] + Malonyl-[acyl-carrier protein] => 3-Oxotetradecanoyl-[acp]. Dodecanoyl-[acyl-carrier protein] + Malonyl-[acyl-carrier protein] <=> 3-Oxotetradecanoyl-[acp] + CO2 + Acyl-carrier protein (R04726, EC 2.3.1.179, 2.3.1.85). Catalysed by fatty acid synthase, animal type: fasn; 3-oxoacyl-[acyl-carrier-protein] synthase II: oxsm.
(22) 3-Oxotetradecanoyl-[acp] <=> (3R)-3-Hydroxytetradecanoyl-[acyl-carrier protein]. (3R)-3-Hydroxytetradecanoyl-[acyl-carrier protein] + NADP+ <=> 3-Oxotetradecanoyl-[acp] + NADPH + H+ (R04566, EC 2.3.1.85, 1.1.1.-). Catalysed by fatty acid synthase, animal type: fasn; carbonyl reductase 4 / 3-oxoacyl-[acyl-carrier protein] reductase beta subunit: cbr4.
(23) (3R)-3-Hydroxytetradecanoyl-[acyl-carrier protein] <=> trans-Tetradec-2-enoyl-[acp]. (3R)-3-Hydroxytetradecanoyl-[acyl-carrier protein] <=> trans-Tetradec-2-enoyl-[acp] + H2O (R04568, EC 2.3.1.85). Catalysed by fatty acid synthase, animal type: fasn.
(24) trans-Tetradec-2-enoyl-[acp] <=> Tetradecanoyl-[acp]. Tetradecanoyl-[acp] + NADP+ <=> trans-Tetradec-2-enoyl-[acp] + NADPH + H+ (R04967, EC 2.3.1.85, 1.3.1.-). Catalysed by fatty acid synthase, animal type: fasn; mitochondrial enoyl-[acyl-carrier protein] reductase / trans-2-enoyl-CoA reductase: XB5816429, mecr.
(25) Tetradecanoyl-[acp] + Malonyl-[acyl-carrier protein] => 3-Oxohexadecanoyl-[acp]. Tetradecanoyl-[acp] + Malonyl-[acyl-carrier protein] <=> 3-Oxohexadecanoyl-[acp] + CO2 + Acyl-carrier protein (R04968, EC 2.3.1.179, 2.3.1.85). Catalysed by fatty acid synthase, animal type: fasn; 3-oxoacyl-[acyl-carrier-protein] synthase II: oxsm.
(26) 3-Oxohexadecanoyl-[acp] <=> (3R)-3-Hydroxypalmitoyl-[acyl-carrier protein]. (3R)-3-Hydroxypalmitoyl-[acyl-carrier protein] + NADP+ <=> 3-Oxohexadecanoyl-[acp] + NADPH + H+ (R04543, EC 2.3.1.85, 1.1.1.-). Catalysed by fatty acid synthase, animal type: fasn; carbonyl reductase 4 / 3-oxoacyl-[acyl-carrier protein] reductase beta subunit: cbr4.
(27) (3R)-3-Hydroxypalmitoyl-[acyl-carrier protein] <=> trans-Hexadec-2-enoyl-[acp]. (3R)-3-Hydroxypalmitoyl-[acyl-carrier protein] <=> trans-Hexadec-2-enoyl-[acp] + H2O (R04544, EC 2.3.1.85). Catalysed by fatty acid synthase, animal type: fasn.
(28) trans-Hexadec-2-enoyl-[acp] <=> Hexadecanoyl-[acp]. Hexadecanoyl-[acp] + NADP+ <=> trans-Hexadec-2-enoyl-[acp] + NADPH + H+ (R04970, EC 2.3.1.85, 1.3.1.-). Catalysed by fatty acid synthase, animal type: fasn; mitochondrial enoyl-[acyl-carrier protein] reductase / trans-2-enoyl-CoA reductase: XB5816429, mecr.

## Fatty acid biosynthesis, initiation (module M00082, complete in this genome)
(1) Acetyl-CoA <=> Malonyl-CoA. ATP + Acetyl-CoA + HCO3- <=> ADP + Orthophosphate + Malonyl-CoA (R00742, EC 6.4.1.2). Catalysed by acetyl-CoA carboxylase / biotin carboxylase 2: acacb (100192373); acetyl-CoA carboxylase / biotin carboxylase 1: acaca (100495654).
(2) Malonyl-CoA => Malonyl-[acyl-carrier protein]. Malonyl-CoA + Acyl-carrier protein <=> CoA + Malonyl-[acyl-carrier protein] (R01626, EC 2.3.1.39, 2.3.1.85). Catalysed by [acyl-carrier-protein] S-malonyltransferase: mcat (448008); fatty acid synthase, animal type: fasn.
(3) From the substrate of step 1: Acetyl-CoA => Acetyl-[acyl-carrier protein]. Acetyl-CoA + Acyl-carrier protein <=> CoA + Acetyl-[acyl-carrier protein] (R01624, EC 2.3.1.85). Catalysed by fatty acid synthase, animal type: fasn.
(4) Acetyl-[acyl-carrier protein] + Malonyl-[acyl-carrier protein] => Acetoacetyl-[acp]. Reaction R04355 (fasn, oxsm), as in step 1 of module M00083.

## Further reactions
Hexadecanoic acid => Palmitoyl-CoA. ATP + Hexadecanoic acid + CoA <=> AMP + Palmitoyl-CoA + Diphosphate (R01280, EC 6.2.1.3). Catalysed by long-chain-fatty-acid---CoA ligase: acsl3 (100036652), acsl4 (100494759), acsl1 (448565), acsl5 (496479), acsl6 (779783); long-chain-fatty-acid---CoA ligase: acsbg2 (100158533).
Acyl-[acyl-carrier protein] + Malonyl-[acyl-carrier protein] => 3-Oxoacyl-[acyl-carrier protein]. Acyl-[acyl-carrier protein] + Malonyl-[acyl-carrier protein] <=> 3-Oxoacyl-[acyl-carrier protein] + CO2 + Acyl-carrier protein (R02768, EC 2.3.1.179). Catalysed by 3-oxoacyl-[acyl-carrier-protein] synthase II: oxsm.
3-Oxoacyl-[acyl-carrier protein] <=> (3R)-3-Hydroxyacyl-[acyl-carrier protein]. (3R)-3-Hydroxyacyl-[acyl-carrier protein] + NADP+ <=> 3-Oxoacyl-[acyl-carrier protein] + NADPH + H+ (R02767, EC 1.1.1.-). Catalysed by carbonyl reductase 4 / 3-oxoacyl-[acyl-carrier protein] reductase beta subunit: cbr4.
trans-2,3-Dehydroacyl-[acyl-carrier protein] <=> Acyl-[acyl-carrier protein]. Acyl-[acyl-carrier protein] + NADP+ <=> trans-2,3-Dehydroacyl-[acyl-carrier protein] + NADPH + H+ (R01404, EC 1.3.1.-). Catalysed by fatty acid synthase, animal type: fasn; mitochondrial enoyl-[acyl-carrier protein] reductase / trans-2-enoyl-CoA reductase: XB5816429, mecr.
Hexadecanoyl-[acp] + Malonyl-[acyl-carrier protein] => 3-Oxostearoyl-[acp]. Hexadecanoyl-[acp] + Malonyl-[acyl-carrier protein] <=> 3-Oxostearoyl-[acp] + Acyl-carrier protein + CO2 (R07762, EC 2.3.1.179). Catalysed by 3-oxoacyl-[acyl-carrier-protein] synthase II: oxsm.
Octanoyl-[acp] => Octanoic acid. Octanoyl-[acp] + H2O <=> Acyl-carrier protein + Octanoic acid (R08157, EC 3.1.2.21). Catalysed by medium-chain acyl-[acyl-carrier-protein] hydrolase: olah (407865).
Decanoyl-[acp] => Decanoic acid. Decanoyl-[acp] + H2O <=> Acyl-carrier protein + Decanoic acid (R08158, EC 3.1.2.21). Catalysed by medium-chain acyl-[acyl-carrier-protein] hydrolase: olah.
Dodecanoyl-[acyl-carrier protein] => Dodecanoic acid. Dodecanoyl-[acyl-carrier protein] + H2O <=> Acyl-carrier protein + Dodecanoic acid (R04014, EC 3.1.2.21). Catalysed by medium-chain acyl-[acyl-carrier-protein] hydrolase: olah.
Tetradecanoyl-[acp] => Tetradecanoic acid. Tetradecanoyl-[acp] + H2O <=> Acyl-carrier protein + Tetradecanoic acid (R08159, EC 3.1.2.14). Catalysed by fatty acid synthase, animal type: fasn.
Hexadecanoyl-[acp] => Hexadecanoic acid. Hexadecanoyl-[acp] + H2O <=> Acyl-carrier protein + Hexadecanoic acid (R01706, EC 2.3.1.85). Catalysed by fatty acid synthase, animal type: fasn.
Malonyl-CoA + Acetyl-CoA => Long-chain fatty acid. Acetyl-CoA + n Malonyl-CoA + 2n NADPH + 2n H+ <=> Long-chain fatty acid + n CO2 + 2n NADP+ + (n+1) CoA + n H2O (R05188, EC 2.3.1.85). Catalysed by fatty acid synthase, animal type: fasn.
Long-chain fatty acid => Long-chain acyl-CoA. ATP + Long-chain fatty acid + CoA <=> AMP + Diphosphate + Long-chain acyl-CoA (R00390, EC 6.2.1.3). Catalysed by long-chain-fatty-acid---CoA ligase: acsl3, acsl4, acsl1, acsl5, acsl6; long-chain-fatty-acid---CoA ligase: acsbg2.
Malonate => Malonyl-CoA. ATP + Malonate + CoA <=> AMP + Diphosphate + Malonyl-CoA (R12300, EC 6.2.1.76, 6.2.1.-). Catalysed by malonyl-CoA/methylmalonyl-CoA synthetase: acsf3 (100158470).
Long-chain acyl-[acyl-carrier protein] => Long-chain fatty acid. Long-chain acyl-[acyl-carrier protein] + H2O <=> Acyl-carrier protein + Long-chain fatty acid (R12329, EC 3.1.2.21). Catalysed by medium-chain acyl-[acyl-carrier-protein] hydrolase: olah.

## Other genes on the map
hsd17b8 (549425): estradiol 17-beta-dehydrogenase 8 [K13370; EC 1.1.1.62, 1.1.1.239]

## Modules complete in this genome
beta-Oxidation, acyl-CoA synthesis (M00086)
Fatty acid biosynthesis, initiation (M00082)
Fatty acid biosynthesis, elongation (M00083)
